Pathway: C5-Branched dibasic acid metabolism - Pseudarthrobacter sp. NIBRBAC000502771
KEGG pathway psni00660
Organism: Pseudarthrobacter sp. NIBRBAC000502771 (Prokaryotes > Bacteria > Actinomycetota > Pseudarthrobacter)
Derived from the reference map by orthology, which does not show that the pathway is active here.
Class: Metabolism > Carbohydrate metabolism

Isoleucine biosynthesis, pyruvate => 2-oxobutanoate (module M00535, partly present):
Step 1: Pyruvate => (R)-2-Methylmalate. Reaction R07399. No gene is listed for this step.
Step 2: (R)-2-Methylmalate <=> 2-Methylmaleate. (R)-2-Methylmalate <=> 2-Methylmaleate + H2O (R03896, EC 4.2.1.35). Catalysed by 3-isopropylmalate/(R)-2-methylmalate dehydratase large subunit: leuC (NIBR502771_13075); 3-isopropylmalate/(R)-2-methylmalate dehydratase small subunit: leuD (NIBR502771_13080).
Step 3: 2-Methylmaleate <=> D-erythro-3-Methylmalate. 2-Methylmaleate + H2O <=> D-erythro-3-Methylmalate (R03898, EC 4.2.1.35). Catalysed by 3-isopropylmalate/(R)-2-methylmalate dehydratase large subunit: leuC; 3-isopropylmalate/(R)-2-methylmalate dehydratase small subunit: leuD.
Step 4: D-erythro-3-Methylmalate <=> 2-Oxobutanoate. 2-Oxobutanoate + CO2 + NADH + H+ <=> D-erythro-3-Methylmalate + NAD+ (R00994, EC 1.1.1.85). Catalysed by 3-isopropylmalate dehydrogenase: NIBR502771_13005.

Further reactions:
Pyruvate => Parapyruvate. Parapyruvate <=> 2 Pyruvate (R00008, EC 4.1.3.17). Catalysed by 4-hydroxy-4-methyl-2-oxoglutarate aldolase: NIBR502771_03325, ligK (NIBR502771_05825).
Pyruvate => (S)-2-Acetolactate. (S)-2-Acetolactate + CO2 <=> 2 Pyruvate (R00226, EC 2.2.1.6). Catalysed by acetolactate synthase I/II/III large subunit: NIBR502771_00445, NIBR502771_01600, NIBR502771_12950, NIBR502771_20435; acetolactate synthase I/III small subunit: ilvN (NIBR502771_12955).
Itaconate <=> Itaconyl-CoA. ATP + Itaconate + CoA <=> ADP + Orthophosphate + Itaconyl-CoA (R02404, EC 6.2.1.5). Catalysed by succinyl-CoA synthetase alpha subunit: sucD (NIBR502771_00675); succinyl-CoA synthetase beta subunit: sucC (NIBR502771_00680).
